Organism: Phaethon lepturus. Proteins placed by automatic annotation (unreviewed entries).

Sub-pathway: L-asparagine from L-aspartate (L-Gln route)
Step 1 of 1: asparagine synthase (glutamine-hydrolyzing) (EC 6.3.5.4). Genes: N335_01051 (A0A091TN52)
  L-aspartate + L-glutamine + ATP + H2O = L-asparagine + L-glutamate + AMP + diphosphate + H(+) [RHEA:12228]

Pathway: L-asparagine biosynthesis (amino-acid biosynthesis) in Phaethon lepturus.
